Protoheme biosynthesis in Pimelobacter simplex

Class: Porphyrin-containing compound metabolism. Proteins placed by automatic annotation (unreviewed entries).

Member: coproporphyrin ferrochelatase (EC 4.99.1.9). Genes: cpfC (KR76_11860, A0A0A1DIQ6)
  Fe-coproporphyrin III + 2 H(+) = coproporphyrin III + Fe(2+) [RHEA:49572]
